Fe-Mo cofactor biosynthesis in Candidatus Hydrogenisulfobacillus filiaventi

Class: Cofactor biosynthesis. Proteins placed by automatic annotation (unreviewed entries).

Other members. Genes: nifN (R50_0455, A0A6F8ZDF4), nifB (R50_0464, A0A6F8ZE82), nifE (R50_0456, A0A6F8ZES9)
